Organism: Iodobacter ciconiae. Proteins placed by automatic annotation (unreviewed entries).

Member: ethanolamine ammonia-lyase (EC 4.3.1.7). Genes: eutC (EJO50_14235, A0A3S8ZVI4), eutB (EJO50_14230, A0A3S8ZVN2)
  ethanolamine = acetaldehyde + NH4(+) [RHEA:15313]

Pathway: ethanolamine degradation (amine and polyamine degradation) in Iodobacter ciconiae.
